Organism: Gossypium raimondii
Source: PlantRegMap
Method: promoter scan with the factor's binding motif, no further support

Genes with the motif in their promoter (1142):
Gorai.009G118900, Gorai.005G128200, Gorai.007G211800, Gorai.007G216300, Gorai.010G063200, Gorai.009G422700, Gorai.003G109200, Gorai.002G164900, Gorai.008G006600, Gorai.002G011800, Gorai.009G296800, Gorai.010G201600, Gorai.007G314200, Gorai.009G246400, Gorai.007G166100, Gorai.006G242600, Gorai.009G226500, Gorai.003G093300, Gorai.008G046900, Gorai.004G209300, Gorai.006G038500, Gorai.013G172500, Gorai.003G116000, Gorai.N004100, Gorai.011G095600,
Gorai.011G188600, Gorai.004G021100, Gorai.007G051900, Gorai.009G209500, Gorai.006G158000, Gorai.006G009800, Gorai.007G109000, Gorai.004G219000, Gorai.002G030200, Gorai.006G049000, Gorai.005G101400, Gorai.009G275300, Gorai.005G244800, Gorai.003G063700, Gorai.001G056500, Gorai.006G190300, Gorai.004G153900, Gorai.011G144600, Gorai.007G179100, Gorai.009G338600, Gorai.002G017600, Gorai.005G089400, Gorai.009G268600, Gorai.005G009100, Gorai.004G184200,
Gorai.001G072200, Gorai.009G354100, Gorai.012G112000, Gorai.004G166100, Gorai.007G149100, Gorai.009G187100, Gorai.008G280400, Gorai.009G366400, Gorai.002G073800, Gorai.003G057200, Gorai.011G056400, Gorai.007G213900, Gorai.011G014100, Gorai.002G147800, Gorai.007G097400, Gorai.010G091100, Gorai.004G210700, Gorai.007G293200, Gorai.007G007200, Gorai.012G113300, Gorai.007G057100, Gorai.004G060000, Gorai.005G238000, Gorai.004G175500, Gorai.002G247200,
Gorai.002G241100, Gorai.009G262900, Gorai.006G140400, Gorai.009G341900, Gorai.001G267500, Gorai.004G046100, Gorai.013G136800, Gorai.013G005900, Gorai.007G101400, Gorai.003G163900, Gorai.012G092600, Gorai.008G052800, Gorai.002G067100, Gorai.013G250200, Gorai.012G117900, Gorai.008G210100, Gorai.011G157500, Gorai.009G083900, Gorai.008G031300, Gorai.002G258000, Gorai.013G242300, Gorai.010G063500, Gorai.011G117900, Gorai.001G116300, Gorai.009G003700,
Gorai.001G269200, Gorai.006G053000, Gorai.013G235000, Gorai.004G197800, Gorai.006G203000, Gorai.011G097600, Gorai.008G244400, Gorai.008G050700, Gorai.009G067300, Gorai.011G036200, Gorai.009G089900, Gorai.007G234400, Gorai.005G086900, Gorai.007G197700, Gorai.009G450900, Gorai.007G113800, Gorai.008G160400, Gorai.011G220700, Gorai.001G027700, Gorai.013G140200, Gorai.012G079000, Gorai.003G003900, Gorai.010G193700, Gorai.010G090300, Gorai.004G150900,
Gorai.002G168500, Gorai.009G006600, Gorai.009G237900, Gorai.007G042200, Gorai.013G088200, Gorai.009G064500, Gorai.010G212100, Gorai.006G219800, Gorai.006G116800, Gorai.012G014700, Gorai.001G033700, Gorai.007G007800, Gorai.001G228300, Gorai.007G124000, Gorai.013G223800, Gorai.013G229400, Gorai.001G130300, Gorai.002G036500, Gorai.013G261700, Gorai.004G119700, Gorai.001G082500, Gorai.009G366800, Gorai.010G200800, Gorai.013G068300, Gorai.005G106000,
Gorai.006G181700, Gorai.008G034100, Gorai.009G025300, Gorai.003G155600, Gorai.005G094800, Gorai.010G131300, Gorai.007G087600, Gorai.008G222400, Gorai.005G175700, Gorai.011G266100, Gorai.001G158500, Gorai.013G204300, Gorai.008G107900, Gorai.005G086300, Gorai.012G089500, Gorai.002G251700, Gorai.006G191700, Gorai.006G241000, Gorai.010G008900, Gorai.006G209700, Gorai.008G267900, Gorai.013G124900, Gorai.006G150400, Gorai.006G249400, Gorai.004G155500,
Gorai.008G160000, Gorai.007G254100, Gorai.005G048200, Gorai.005G207200, Gorai.012G141800, Gorai.003G027800, Gorai.005G185400, Gorai.012G137900, Gorai.004G179500, Gorai.008G083100, Gorai.004G147900, Gorai.010G076500, Gorai.003G037900, Gorai.008G232500, Gorai.005G176600, Gorai.009G045500, Gorai.008G267600, Gorai.002G191800, Gorai.007G275800, Gorai.001G013000, Gorai.011G161200, Gorai.006G133200, Gorai.012G079100, Gorai.003G182600, Gorai.008G015300,
Gorai.009G000900, Gorai.007G354000, Gorai.005G040400, Gorai.010G168300, Gorai.009G012400, Gorai.007G335200, Gorai.003G042200, Gorai.011G295700, Gorai.013G200700, Gorai.007G182200, Gorai.004G187300, Gorai.002G075800, Gorai.007G173300, Gorai.012G150200, Gorai.013G103300, Gorai.001G263400, Gorai.005G124900, Gorai.005G035100, Gorai.002G156300, Gorai.007G257000, Gorai.007G199400, Gorai.005G195100, Gorai.010G086700, Gorai.013G260100, Gorai.009G169700,
Gorai.006G115300, Gorai.005G248300, Gorai.002G003000, Gorai.006G157500, Gorai.007G059700, Gorai.008G242000, Gorai.012G121500, Gorai.009G248900, Gorai.007G342200, Gorai.007G078000, Gorai.006G142200, Gorai.007G166300, Gorai.003G187400, Gorai.001G018800, Gorai.009G032300, Gorai.004G030900, Gorai.012G076400, Gorai.011G200200, Gorai.011G015100, Gorai.013G064000, Gorai.004G094800, Gorai.001G231200, Gorai.009G405300, Gorai.003G098000, Gorai.010G080700,
Gorai.009G096500, Gorai.006G021400, Gorai.004G065600, Gorai.006G210300, Gorai.009G375500, Gorai.012G096600, Gorai.010G207600, Gorai.006G137100, Gorai.013G222900, Gorai.009G158700, Gorai.006G129000, Gorai.004G216500, Gorai.004G209200, Gorai.001G180900, Gorai.004G177600, Gorai.008G117100, Gorai.005G091700, Gorai.013G211600, Gorai.008G192400, Gorai.012G097500, Gorai.004G293100, Gorai.002G092300, Gorai.001G157400, Gorai.012G023400, Gorai.003G016200,
Gorai.008G065400, Gorai.006G162700, Gorai.011G269900, Gorai.012G123200, Gorai.007G074200, Gorai.002G096100, Gorai.009G108600, Gorai.007G051600, Gorai.001G108600, Gorai.001G071800, Gorai.012G123500, Gorai.012G050200, Gorai.010G088900, Gorai.002G250100, Gorai.002G021200, Gorai.009G332800, Gorai.009G094600, Gorai.003G058000, Gorai.006G154900, Gorai.002G033200, Gorai.006G158400, Gorai.002G166300, Gorai.008G185500, Gorai.013G067100, Gorai.006G137000,
Gorai.001G061700, Gorai.006G193400, Gorai.008G154100, Gorai.007G292400, Gorai.009G246000, Gorai.006G175400, Gorai.004G290300, Gorai.002G080700, Gorai.007G375200, Gorai.007G196200, Gorai.004G105500, Gorai.001G212900, Gorai.007G336800, Gorai.010G177400, Gorai.012G099800, Gorai.001G216900, Gorai.009G455700, Gorai.012G063800, Gorai.004G103900, Gorai.007G210700, Gorai.010G202600, Gorai.001G019200, Gorai.011G235500, Gorai.011G262300, Gorai.006G179800,
Gorai.008G237300, Gorai.004G076500, Gorai.006G250100, Gorai.004G207600, Gorai.003G100900, Gorai.009G188400, Gorai.003G120400, Gorai.004G273300, Gorai.009G197300, Gorai.007G069000, Gorai.013G206400, Gorai.013G025000, Gorai.009G179500, Gorai.013G036100, Gorai.011G290900, Gorai.013G252300, Gorai.006G060400, Gorai.009G183600, Gorai.013G149200, Gorai.005G207500, Gorai.010G030800, Gorai.001G184600, Gorai.001G201800, Gorai.002G148400, Gorai.008G216000,
Gorai.006G079700, Gorai.013G087200, Gorai.011G192200, Gorai.005G092100, Gorai.008G011000, Gorai.002G173200, Gorai.009G339300, Gorai.005G209100, Gorai.002G194600, Gorai.009G218400, Gorai.001G238600, Gorai.002G031300, Gorai.007G128200, Gorai.010G086500, Gorai.013G228600, Gorai.003G065700, Gorai.007G113000, Gorai.012G166200, Gorai.010G237500, Gorai.002G220300, Gorai.008G091700, Gorai.004G112000, Gorai.010G082100, Gorai.005G191800, Gorai.008G242700,
Gorai.012G049400, Gorai.007G259700, Gorai.008G027000, Gorai.004G207700, Gorai.009G108700, Gorai.005G152400, Gorai.012G055200, Gorai.008G067900, Gorai.005G196200, Gorai.007G038600, Gorai.007G005400, Gorai.001G244400, Gorai.010G155400, Gorai.009G121800, Gorai.001G053400, Gorai.004G250100, Gorai.005G055700, Gorai.011G180000, Gorai.002G022400, Gorai.006G036900, Gorai.010G160100, Gorai.012G039000, Gorai.012G180900, Gorai.011G005500, Gorai.002G111400,
Gorai.004G190900, Gorai.013G037900, Gorai.009G251000, Gorai.003G038100, Gorai.004G114100, Gorai.006G000200, Gorai.007G117700, Gorai.005G012900, Gorai.008G294900, Gorai.013G085200, Gorai.009G264900, Gorai.013G160100, Gorai.012G102000, Gorai.001G014900, Gorai.007G364000, Gorai.013G117900, Gorai.003G083700, Gorai.004G181300, Gorai.002G206200, Gorai.001G010300, Gorai.007G081400, Gorai.009G222200, Gorai.004G194200, Gorai.009G447500, Gorai.009G198000,
Gorai.012G141200, Gorai.001G262500, Gorai.009G092000, Gorai.001G011900, Gorai.013G071700, Gorai.006G035700, Gorai.006G080000, Gorai.011G220400, Gorai.001G038700, Gorai.013G260300, Gorai.005G130200, Gorai.001G229400, Gorai.003G071800, Gorai.001G020800, Gorai.002G222600, Gorai.003G087500, Gorai.002G243400, Gorai.005G183200, Gorai.003G033000, Gorai.006G080700, Gorai.009G239200, Gorai.009G056100, Gorai.004G170000, Gorai.006G001500, Gorai.007G082800,
Gorai.011G027500, Gorai.007G167400, Gorai.009G200600, Gorai.002G088300, Gorai.008G084100, Gorai.011G096000, Gorai.013G040100, Gorai.006G043600, Gorai.004G168000, Gorai.008G133000, Gorai.003G098100, Gorai.007G088400, Gorai.006G104500, Gorai.005G208300, Gorai.005G207800, Gorai.006G254700, Gorai.002G226000, Gorai.004G123800, Gorai.013G071300, Gorai.001G249600, Gorai.002G262800, Gorai.004G163400, Gorai.006G253700, Gorai.009G082700, Gorai.010G046600,
Gorai.001G027600, Gorai.009G277500, Gorai.013G236300, Gorai.006G070500, Gorai.008G109300, Gorai.007G019100, Gorai.006G273500, Gorai.003G135100, Gorai.013G119100, Gorai.012G045700, Gorai.008G014100, Gorai.006G211800, Gorai.010G051100, Gorai.008G273700, Gorai.003G183700, Gorai.001G147000, Gorai.009G089300, Gorai.001G239100, Gorai.006G247500, Gorai.011G256100, Gorai.004G191400, Gorai.011G109600, Gorai.005G125000, Gorai.007G344500, Gorai.002G202400,
Gorai.008G090400, Gorai.011G106000, Gorai.013G007200, Gorai.008G210600, Gorai.004G186400, Gorai.001G101800, Gorai.002G207300, Gorai.007G268400, Gorai.005G068800, Gorai.011G124200, Gorai.007G112400, Gorai.007G362300, Gorai.008G221900, Gorai.007G065400, Gorai.011G029300, Gorai.004G081100, Gorai.004G101000, Gorai.010G063800, Gorai.007G029800, Gorai.005G037400, Gorai.009G136000, Gorai.007G233400, Gorai.005G217300, Gorai.006G092400, Gorai.007G207500,
Gorai.005G088800, Gorai.005G065600, Gorai.002G213600, Gorai.009G070700, Gorai.008G074300, Gorai.004G059800, Gorai.001G032900, Gorai.011G010000, Gorai.008G184600, Gorai.003G096300, Gorai.002G191000, Gorai.010G203600, Gorai.006G157200, Gorai.008G026800, Gorai.009G054800, Gorai.007G014200, Gorai.004G092800, Gorai.007G149700, Gorai.005G139500, Gorai.004G048200, Gorai.009G098500, Gorai.003G032100, Gorai.004G234300, Gorai.003G078800, Gorai.003G109600,
Gorai.001G138900, Gorai.002G100800, Gorai.010G012000, Gorai.013G021300, Gorai.002G137000, Gorai.009G442600, Gorai.011G176700, Gorai.001G020000, Gorai.001G188100, Gorai.007G315500, Gorai.007G239400, Gorai.007G017600, Gorai.010G018900, Gorai.007G342800, Gorai.009G423500, Gorai.002G248800, Gorai.009G340600, Gorai.002G129700, Gorai.011G028000, Gorai.004G203900, Gorai.013G005600, Gorai.004G164900, Gorai.011G270300, Gorai.002G160500, Gorai.002G064900,
Gorai.009G435000, Gorai.008G067400, Gorai.013G121100, Gorai.007G156700, Gorai.009G396200, Gorai.013G242900, Gorai.007G109800, Gorai.004G216800, Gorai.008G256000, Gorai.011G254300, Gorai.007G092300, Gorai.006G230900, Gorai.005G165100, Gorai.002G217900, Gorai.009G411100, Gorai.009G051400, Gorai.012G164000, Gorai.002G125500, Gorai.009G293800, Gorai.009G417300, Gorai.009G180300, Gorai.011G081500, Gorai.006G134500, Gorai.005G059600, Gorai.003G048800,
Gorai.008G003900, Gorai.012G001000, Gorai.005G267200, Gorai.002G010000, Gorai.010G194100, Gorai.013G263100, Gorai.002G111700, Gorai.005G219000, Gorai.004G286800, Gorai.004G228400, Gorai.002G043200, Gorai.004G128700, Gorai.002G119100, Gorai.009G282300, Gorai.004G001300, Gorai.008G208800, Gorai.012G049700, Gorai.008G013000, Gorai.008G243900, Gorai.004G285200, Gorai.004G098000, Gorai.007G177000, Gorai.004G037100, Gorai.008G201000, Gorai.010G187200,
Gorai.013G259500, Gorai.001G119300, Gorai.011G203600, Gorai.013G023400, Gorai.010G058700, Gorai.008G070200, Gorai.004G044000, Gorai.007G106400, Gorai.005G102500, Gorai.009G154600, Gorai.001G083600, Gorai.005G087000, Gorai.009G090600, Gorai.004G030800, Gorai.002G183300, Gorai.005G100100, Gorai.002G045000, Gorai.007G113900, Gorai.001G010900, Gorai.004G118600, Gorai.011G210600, Gorai.011G082900, Gorai.001G205200, Gorai.004G020600, Gorai.007G188800,
Gorai.009G320200, Gorai.010G202900, Gorai.004G132800, Gorai.011G287800, Gorai.008G287300, Gorai.007G367800, Gorai.004G132700, Gorai.009G073100, Gorai.007G086100, Gorai.012G142700, Gorai.011G177800, Gorai.002G051000, Gorai.006G272700, Gorai.012G041500, Gorai.007G006700, Gorai.001G125800, Gorai.001G137900, Gorai.007G240600, Gorai.007G088300, Gorai.006G104400, Gorai.001G149800, Gorai.013G234200, Gorai.005G108000, Gorai.006G088800, Gorai.008G174400,
Gorai.007G049000, Gorai.013G229000, Gorai.013G089500, Gorai.003G047300, Gorai.011G133800, Gorai.003G060900, Gorai.010G101900, Gorai.008G005400, Gorai.007G043700, Gorai.001G177500, Gorai.004G030400, Gorai.006G116900, Gorai.004G091500, Gorai.001G112500, Gorai.013G192100, Gorai.005G154300, Gorai.009G030000, Gorai.004G009100, Gorai.007G127000, Gorai.012G184200, Gorai.009G234800, Gorai.008G043900, Gorai.005G049300, Gorai.011G010400, Gorai.009G368900,
Gorai.010G092500, Gorai.002G160400, Gorai.009G198300, Gorai.011G216400, Gorai.006G042800, Gorai.013G224100, Gorai.003G025400, Gorai.010G087900, Gorai.001G173300, Gorai.005G227800, Gorai.010G086300, Gorai.005G185500, Gorai.003G044700, Gorai.001G093700, Gorai.011G164700, Gorai.009G267300, Gorai.010G005000, Gorai.002G241700, Gorai.007G114100, Gorai.009G410700, Gorai.013G214900, Gorai.006G188000, Gorai.008G152500, Gorai.007G294000, Gorai.012G017700,
Gorai.009G242600, Gorai.011G009500, Gorai.006G157100, Gorai.011G087700, Gorai.005G142300, Gorai.013G107600, Gorai.007G258700, Gorai.008G283000, Gorai.007G021400, Gorai.010G239300, Gorai.002G174500, Gorai.008G198200, Gorai.006G254100, Gorai.013G229900, Gorai.011G115000, Gorai.009G032900, Gorai.002G176100, Gorai.009G251500, Gorai.008G123800, Gorai.002G028900, Gorai.009G399800, Gorai.009G214600, Gorai.007G374800, Gorai.004G084300, Gorai.007G154800,
Gorai.007G156200, Gorai.007G131000, Gorai.005G183300, Gorai.007G137500, Gorai.009G134900, Gorai.005G168500, Gorai.006G177800, Gorai.011G029600, Gorai.011G052500, Gorai.008G099600, Gorai.007G366300, Gorai.009G181100, Gorai.006G113700, Gorai.006G094900, Gorai.009G100800, Gorai.012G059700, Gorai.009G433200, Gorai.011G174000, Gorai.007G189300, Gorai.012G067200, Gorai.009G062300, Gorai.013G223900, Gorai.009G070300, Gorai.013G121800, Gorai.007G030300,
Gorai.010G168900, Gorai.001G088900, Gorai.007G056900, Gorai.001G019100, Gorai.012G142300, Gorai.012G014600, Gorai.012G061900, Gorai.006G250000, Gorai.006G149300, Gorai.008G131800, Gorai.008G042000, Gorai.009G065400, Gorai.009G219200, Gorai.007G181300, Gorai.009G224100, Gorai.012G046800, Gorai.007G100500, Gorai.002G116700, Gorai.004G233500, Gorai.009G262300, Gorai.009G228800, Gorai.008G047700, Gorai.004G246300, Gorai.004G059600, Gorai.009G232200,
Gorai.001G074300, Gorai.N023500, Gorai.012G124700, Gorai.001G200600, Gorai.013G222500, Gorai.008G259000, Gorai.008G021900, Gorai.010G195300, Gorai.006G174700, Gorai.005G234200, Gorai.006G158300, Gorai.009G267900, Gorai.005G033900, Gorai.001G211300, Gorai.004G167400, Gorai.009G238100, Gorai.013G205800, Gorai.008G137900, Gorai.006G241100, Gorai.009G125300, Gorai.012G089700, Gorai.009G166800, Gorai.009G132500, Gorai.007G022700, Gorai.008G062900,
Gorai.002G168700, Gorai.007G178400, Gorai.005G247000, Gorai.013G101000, Gorai.012G065400, Gorai.012G013600, Gorai.007G378300, Gorai.009G348200, Gorai.004G032600, Gorai.012G022200, Gorai.011G234000, Gorai.007G315400, Gorai.004G220800, Gorai.008G242200, Gorai.007G280900, Gorai.009G214700, Gorai.002G161200, Gorai.001G181400, Gorai.009G246300, Gorai.001G274600, Gorai.008G115300, Gorai.011G032400, Gorai.001G052700, Gorai.011G046700, Gorai.006G033800,
Gorai.001G080400, Gorai.007G104800, Gorai.007G054200, Gorai.003G162400, Gorai.002G085700, Gorai.N021300, Gorai.009G404800, Gorai.008G179800, Gorai.010G140200, Gorai.007G150100, Gorai.009G034800, Gorai.010G221400, Gorai.013G127400, Gorai.008G176700, Gorai.005G170600, Gorai.001G242800, Gorai.005G190400, Gorai.010G160200, Gorai.006G068100, Gorai.002G065500, Gorai.005G121700, Gorai.008G178700, Gorai.007G217700, Gorai.011G043200, Gorai.003G029700,
Gorai.011G015400, Gorai.007G073100, Gorai.006G154800, Gorai.004G131800, Gorai.007G302300, Gorai.001G051400, Gorai.006G236100, Gorai.009G137400, Gorai.007G002700, Gorai.013G211100, Gorai.008G230000, Gorai.012G005500, Gorai.005G263700, Gorai.009G169100, Gorai.002G267200, Gorai.008G241300, Gorai.008G077000, Gorai.010G202400, Gorai.007G150700, Gorai.005G136800, Gorai.009G159500, Gorai.010G045700, Gorai.001G053300, Gorai.005G119300, Gorai.013G037500,
Gorai.010G088000, Gorai.004G041500, Gorai.007G145800, Gorai.001G274000, Gorai.008G210300, Gorai.007G297200, Gorai.008G114900, Gorai.005G245600, Gorai.003G095000, Gorai.007G321600, Gorai.010G147500, Gorai.006G196200, Gorai.011G221800, Gorai.007G049500, Gorai.010G175200, Gorai.007G096200, Gorai.013G222700, Gorai.004G086900, Gorai.007G087000, Gorai.008G022000, Gorai.008G021400, Gorai.005G229500, Gorai.004G117800, Gorai.002G223900, Gorai.007G092000,
Gorai.009G059100, Gorai.008G295200, Gorai.012G150900, Gorai.012G104900, Gorai.002G089200, Gorai.005G127600, Gorai.007G158200, Gorai.011G118900, Gorai.001G271800, Gorai.003G170600, Gorai.001G005000, Gorai.011G036300, Gorai.008G297500, Gorai.008G197400, Gorai.002G034900, Gorai.009G088500, Gorai.003G038300, Gorai.011G173000, Gorai.008G249700, Gorai.013G123800, Gorai.005G144800, Gorai.011G224200, Gorai.011G259500, Gorai.009G193400, Gorai.009G057000,
Gorai.009G296900, Gorai.001G161100, Gorai.005G077700, Gorai.004G121100, Gorai.007G108600, Gorai.012G050900, Gorai.003G128500, Gorai.003G075200, Gorai.010G007500, Gorai.001G045200, Gorai.002G062100, Gorai.007G196500, Gorai.011G053200, Gorai.006G012100, Gorai.009G100700, Gorai.011G243100, Gorai.012G055100, Gorai.010G141500, Gorai.002G195800, Gorai.007G299700, Gorai.011G268700, Gorai.013G186700, Gorai.013G269000, Gorai.002G089300, Gorai.013G216700,
Gorai.001G074900, Gorai.009G405500, Gorai.006G144000, Gorai.008G229200, Gorai.011G198800, Gorai.009G174500, Gorai.012G089200, Gorai.011G164900, Gorai.010G195600, Gorai.006G099100, Gorai.008G236800, Gorai.010G152200, Gorai.009G337000, Gorai.008G012800, Gorai.004G199700, Gorai.013G025400, Gorai.005G088200, Gorai.007G015400, Gorai.009G351700, Gorai.009G101400, Gorai.009G406800, Gorai.011G200100, Gorai.001G209000, Gorai.008G190200, Gorai.008G273000,
Gorai.005G115800, Gorai.011G002400, Gorai.013G251300, Gorai.007G215700, Gorai.003G028700, Gorai.009G305900, Gorai.009G040300, Gorai.007G315700, Gorai.007G099500, Gorai.006G226300, Gorai.010G009500, Gorai.002G175700, Gorai.006G207400, Gorai.013G037600, Gorai.009G128700, Gorai.009G224000, Gorai.002G076100, Gorai.003G042300, Gorai.013G192200, Gorai.010G126100, Gorai.012G061500, Gorai.003G073400, Gorai.009G098300, Gorai.009G031400, Gorai.007G121500,
Gorai.001G062000, Gorai.009G178700, Gorai.010G113800, Gorai.005G101000, Gorai.005G215800, Gorai.013G234500, Gorai.009G249900, Gorai.010G056300, Gorai.012G103600, Gorai.004G280300, Gorai.008G140900, Gorai.002G239700, Gorai.002G236100, Gorai.013G030700, Gorai.010G182900, Gorai.009G412800, Gorai.005G099800, Gorai.001G163300, Gorai.007G210300, Gorai.002G034600, Gorai.007G284700, Gorai.009G447000, Gorai.009G097700, Gorai.003G073300, Gorai.010G048700,
Gorai.004G249300, Gorai.008G136500, Gorai.011G226100, Gorai.010G198100, Gorai.009G042700, Gorai.005G243000, Gorai.003G161600, Gorai.005G005400, Gorai.010G087000, Gorai.005G046800, Gorai.006G176200, Gorai.004G079500, Gorai.006G248700, Gorai.006G228900, Gorai.007G018400, Gorai.006G249800, Gorai.010G051900, Gorai.008G150200, Gorai.009G410900, Gorai.005G178700, Gorai.009G092300, Gorai.008G090900, Gorai.009G037500, Gorai.009G275400, Gorai.002G176000,
Gorai.001G008400, Gorai.013G108500, Gorai.010G077100, Gorai.010G017400, Gorai.008G215000, Gorai.011G138000, Gorai.011G081900, Gorai.005G046900, Gorai.006G065500, Gorai.001G009500, Gorai.008G055200, Gorai.012G096200, Gorai.002G186200, Gorai.009G083500, Gorai.011G063500, Gorai.007G152500, Gorai.008G014600, Gorai.005G206100, Gorai.009G316300, Gorai.006G183700, Gorai.013G125800, Gorai.001G080500, Gorai.006G247400, Gorai.003G091300, Gorai.005G218100,
Gorai.009G083200, Gorai.004G118400, Gorai.006G094000, Gorai.009G186300, Gorai.004G143600, Gorai.012G108300, Gorai.008G107300, Gorai.009G113000, Gorai.007G140000, Gorai.008G018500, Gorai.009G233000, Gorai.011G147600, Gorai.012G017800, Gorai.006G037200, Gorai.009G069500, Gorai.006G075500, Gorai.006G200400, Gorai.009G127700, Gorai.008G137100, Gorai.013G225800, Gorai.013G023900, Gorai.001G033900, Gorai.001G093800, Gorai.006G148800, Gorai.008G003300,
Gorai.011G008200, Gorai.001G056200, Gorai.007G118000, Gorai.012G175600, Gorai.011G130200, Gorai.011G201000, Gorai.012G083500, Gorai.009G184800, Gorai.006G231300, Gorai.012G072600, Gorai.003G015500, Gorai.011G012900, Gorai.013G083300, Gorai.009G121500, Gorai.004G018200, Gorai.009G293700, Gorai.006G009700

Regulon: Gorai.006G008800 targets
